MapMan bin: Photosynthesis > calvin cycle > ribulose-1,5-bisphosphat carboxylase/oxygenase (RuBisCo) activity > RuBisCo heterodimer > large subunit
Species: Arabidopsis thaliana
Database: MapMan bin assignment (MapMan store resource 532)
Identifier: 1.2.1.1.1
Parent bin: Photosynthesis > calvin cycle > ribulose-1,5-bisphosphat carboxylase/oxygenase (RuBisCo) activity > RuBisCo heterodimer

Genes assigned to this bin (1):
- rbcL (ribulose-1,5-bisphosphate carboxylase/oxygenase large subunit)
